MapMan bin: Lipid metabolism > phytosterol biosynthesis > phytosterol esterification > phospholipid:sterol acyltransferase
Species: Chlamydomonas reinhardtii
Database: MapMan bin assignment (PLAZA 5.0)
Identifier: 5.5.4.1
Parent bin: Lipid metabolism > phytosterol biosynthesis > phytosterol esterification

Genes assigned to this bin (1):
- CHLRE_02g106400v5 (uncharacterized protein)
